Benzoate degradation - Leucobacter triazinivorans
KEGG pathway ltr00362
Organism: Leucobacter triazinivorans (Prokaryotes > Bacteria > Actinomycetota > Leucobacter)
The steps and any description are KEGG's general ones. This genome's genes are matched to them by orthology.
Class: Metabolism > Xenobiotics biodegradation and metabolism

## Reactions
2-Oxo-2,3-dihydrofuran-5-acetate => 3-Oxoadipate. 2-Oxo-2,3-dihydrofuran-5-acetate + H2O <=> 3-Oxoadipate (R02991, EC 3.1.1.24). Catalysed by 3-oxoadipate enol-lactonase: EVS81_05270.
Catechol => 2-Hydroxymuconate semialdehyde. Catechol + Oxygen <=> 2-Hydroxymuconate semialdehyde (R00816, EC 1.13.11.2). Catalysed by catechol 2,3-dioxygenase: EVS81_04205, EVS81_05830.
2-Hydroxy-2,4-pentadienoate => 4-Hydroxy-2-oxopentanoate. 2-Hydroxy-2,4-pentadienoate + H2O <=> 4-Hydroxy-2-oxopentanoate (R02601, EC 4.2.1.80). Catalysed by 2-keto-4-pentenoate hydratase: EVS81_03270.
4-Hydroxy-2-oxopentanoate => Acetaldehyde + Pyruvate. Acetaldehyde + Pyruvate <=> 4-Hydroxy-2-oxopentanoate (R00750, EC 4.1.3.39). Catalysed by 4-hydroxy 2-oxovalerate aldolase: dmpG (EVS81_03260).
Acetaldehyde <=> Acetyl-CoA. Acetaldehyde + CoA + NAD+ <=> Acetyl-CoA + NADH + H+ (R00228, EC 1.2.1.10). Catalysed by acetaldehyde dehydrogenase: EVS81_03265.
2-Hydroxymuconate semialdehyde => 2-Hydroxymuconate. 2-Hydroxymuconate semialdehyde + NAD+ + H2O <=> 2-Hydroxymuconate + NADH + H+ (R02762, EC 1.2.1.85). Catalysed by aminomuconate-semialdehyde/2-hydroxymuconate-6-semialdehyde dehydrogenase: EVS81_03275.
gamma-Oxalocrotonate => 2-Hydroxy-2,4-pentadienoate. gamma-Oxalocrotonate <=> 2-Hydroxy-2,4-pentadienoate + CO2 (R02602, EC 4.1.1.77). Catalysed by 2-oxo-3-hexenedioate decarboxylase: EVS81_03255.
3-Oxoadipyl-CoA => Succinyl-CoA + Acetyl-CoA. Succinyl-CoA + Acetyl-CoA <=> CoA + 3-Oxoadipyl-CoA (R00829, EC 2.3.1.16). Catalysed by acetyl-CoA acyltransferase: EVS81_00585.
2-Carboxy-2,5-dihydro-5-oxofuran-2-acetate <=> 2-Oxo-2,3-dihydrofuran-5-acetate. 2-Carboxy-2,5-dihydro-5-oxofuran-2-acetate <=> 2-Oxo-2,3-dihydrofuran-5-acetate + CO2 (R03470, EC 4.1.1.44). Catalysed by 4-carboxymuconolactone decarboxylase: EVS81_09555, EVS81_10745, EVS81_15135.
Parapyruvate => Pyruvate. Parapyruvate <=> 2 Pyruvate (R00008, EC 4.1.3.17). Catalysed by 4-hydroxy-4-methyl-2-oxoglutarate aldolase: EVS81_06990.
3-Oxopimeloyl-CoA => Glutaryl-CoA. 3-Oxopimeloyl-CoA + CoA <=> Glutaryl-CoA + Acetyl-CoA (R05586, EC 2.3.1.16). Catalysed by acetyl-CoA acyltransferase: EVS81_00585.
Glutaryl-CoA => Crotonoyl-CoA. Glutaryl-CoA + Electron-transferring flavoprotein <=> Crotonoyl-CoA + Reduced electron-transferring flavoprotein + CO2 (R02488, EC 1.3.8.6). Catalysed by glutaryl-CoA dehydrogenase: EVS81_05445, EVS81_13450.
Crotonoyl-CoA => (S)-3-Hydroxybutanoyl-CoA. (S)-3-Hydroxybutanoyl-CoA <=> Crotonoyl-CoA + H2O (R03026, EC 4.2.1.17). Catalysed by enoyl-CoA hydratase: EVS81_02445.
Acetoacetyl-CoA => Acetyl-CoA. 2 Acetyl-CoA <=> CoA + Acetoacetyl-CoA (R00238, EC 2.3.1.16, 2.3.1.9). Catalysed by acetyl-CoA C-acetyltransferase: EVS81_10110; acetyl-CoA acyltransferase: EVS81_00585.
4-Carboxy-4-hydroxy-2-oxoadipate <=> Oxaloacetate + Pyruvate (R00350, EC 4.1.3.17). Catalysed by 4-hydroxy-4-methyl-2-oxoglutarate aldolase: EVS81_06990.
3-Sulfocatechol => 2-Hydroxymuconate. 3-Sulfocatechol + Oxygen + H2O <=> 2-Hydroxymuconate + Sulfite (R07795, EC 1.13.11.2). Catalysed by catechol 2,3-dioxygenase: EVS81_04205, EVS81_05830.
